Clusters of the STRING functional association network
Organism: Moritella viscosa
Each line gives the genes, then the name.

MVIS_1019, MVIS_1020, MVIS_1021, MVIS_1022, MVIS_1023 -> Mixed, incl. YHS domain, and D-alanine-D-alanine ligase activity
gcp, MVIS_0396, ttcA, MVIS_2274, mfd, tilS -> tRNA threonylcarbamoyladenosine modification, and PP-loop family
MVIS_1017, MVIS_1018, MVIS_1520, MVIS_1521, MVIS_1522, MVIS_1523 -> LruC domain, and Lipoprotein
MVIS_1152, MVIS_1153, MVIS_1154, MVIS_2390, MVIS_2391, MVIS_2392, MVIS_2394, MVIS_2447, MVIS_2696, MVIS_3200, MVIS_3201, MVIS_3205, MVIS_3387, MVIS_3509 -> Mixed, incl. Spondin_N, and LruC domain
MVIS_2390, MVIS_2391, MVIS_2392, MVIS_2394, MVIS_3387, MVIS_3509 -> Mixed, incl. Spondin_N, and Transmembrane signaling receptor activity
MVIS_1152, MVIS_1153, MVIS_1154, MVIS_2447, MVIS_2696 -> Mixed, incl. Solute-binding protein family 5, and Helix-turn-helix XRE-family like proteins
MVIS_0645, MVIS_0996, MVIS_0997, MVIS_0998, MVIS_0999, MVIS_1051, MVIS_1477, MVIS_1511, MVIS_1589, MVIS_1646, MVIS_1841, MVIS_1899, MVIS_2514, MVIS_2656, MVIS_2657, MVIS_2658, MVIS_2670, MVIS_3101, speE, MVIS_3103, MVIS_3104, MVIS_3144, MVIS_4084, MVIS_4085, MVIS_4086, MVIS_4087, MVIS_4088, MVIS_4363, MVIS_4364, rlmJ, MVIS_4366 -> Mostly uncharacterized, incl. Spermidine metabolic process, and Protein of unknown function DUF350
MVIS_0645, MVIS_0996, MVIS_0997, MVIS_0998, MVIS_0999, MVIS_1051, MVIS_1477, MVIS_1511, MVIS_1589, MVIS_1646, MVIS_1841, MVIS_1899, MVIS_2514, MVIS_2656, MVIS_2657, MVIS_2658, MVIS_2670, MVIS_3144 -> Mixed, incl. Endonuclease/exonuclease/phosphatase, and Oxidoreductase activity, acting on paired donors, with incorporation or reduction of molecular oxygen
MVIS_0645, MVIS_1051, MVIS_1477, MVIS_1511, MVIS_1589, MVIS_1646, MVIS_1841, MVIS_1899, MVIS_2514, MVIS_2670, MVIS_3144 -> Mixed, incl. Endonuclease/exonuclease/phosphatase, and Fibronectin type III superfamily
MVIS_1051, MVIS_1477, MVIS_1899, MVIS_2514, MVIS_2670, MVIS_3144 -> Mixed, incl. Fibronectin type III superfamily, and Prolyl 4-hydroxylase, alpha subunit
MVIS_0645, MVIS_1511, MVIS_1589, MVIS_1646, MVIS_1841 -> Mixed, incl. SEC-C motif, and Protein of unknown function DUF2750
MVIS_3101, speE, MVIS_3103, MVIS_3104, MVIS_4084, MVIS_4085, MVIS_4086, MVIS_4087, MVIS_4088, MVIS_4363, MVIS_4364, rlmJ, MVIS_4366 -> Mixed, incl. Protein of unknown function DUF350, and Spermidine biosynthesis
MVIS_4084, MVIS_4085, MVIS_4086, MVIS_4087, MVIS_4088 -> Mixed, incl. Protein of unknown function DUF350, and Identical protein binding
MVIS_0281, MVIS_0284, MVIS_0491, MVIS_0786, MVIS_0864, MVIS_0891, tesA, MVIS_1072, MVIS_1106, MVIS_1414, MVIS_1415, MVIS_1416, MVIS_1417, MVIS_1729, MVIS_1948, MVIS_1998, MVIS_1999, MVIS_2153, MVIS_2197, MVIS_2485, MVIS_2529, MVIS_2722, MVIS_2723, MVIS_2768, MVIS_2769, MVIS_3036, MVIS_3155, MVIS_3213, MVIS_3322, MVIS_3479, MVIS_3481, MVIS_3483, MVIS_3484, MVIS_3886, MVIS_3887, MVIS_4093 -> Mostly uncharacterized, incl. SGNH hydrolase-type esterase domain, and Integrin alpha, N-terminal
MVIS_0281, MVIS_0284, MVIS_0491, MVIS_0786, MVIS_0864, MVIS_0891, MVIS_1106, MVIS_1414, MVIS_1415, MVIS_1416, MVIS_1417, MVIS_1729, MVIS_1948, MVIS_1998, MVIS_1999, MVIS_2153, MVIS_2197, MVIS_2485, MVIS_2529, MVIS_2768, MVIS_2769, MVIS_3036, MVIS_3155, MVIS_3213, MVIS_3322, MVIS_3479, MVIS_3886, MVIS_3887, MVIS_4093 -> Mixed, incl. Integrin alpha, N-terminal, and SGNH hydrolase-type esterase domain
MVIS_0281, MVIS_0491, MVIS_0786, MVIS_0864, MVIS_0891, MVIS_1106, MVIS_1729, MVIS_1998, MVIS_1999, MVIS_2153, MVIS_2197, MVIS_2485, MVIS_2529, MVIS_2768, MVIS_2769, MVIS_3036, MVIS_3155, MVIS_3213, MVIS_3322, MVIS_3479, MVIS_4093 -> Mixed, incl. SGNH hydrolase-type esterase domain, and Integrin alpha, N-terminal
MVIS_0281, MVIS_0786, MVIS_0864, MVIS_0891, MVIS_1106, MVIS_1729, MVIS_1998, MVIS_1999, MVIS_2153, MVIS_2197, MVIS_2485, MVIS_2529, MVIS_3155, MVIS_3213, MVIS_3322, MVIS_3479 -> Mixed, incl. Protein of unknown function DUF285, and GDSL-like Lipase/Acylhydrolase family
MVIS_0864, MVIS_0891, MVIS_1106, MVIS_1729, MVIS_1998, MVIS_1999, MVIS_2197, MVIS_2485, MVIS_2529, MVIS_3155, MVIS_3213 -> Mixed, incl. Protein of unknown function DUF285, and GDSL-like Lipase/Acylhydrolase family
MVIS_0891, MVIS_1106, MVIS_1999, MVIS_2485, MVIS_2529 -> GDSL-like Lipase/Acylhydrolase family, and Protein of unknown function DUF285
MVIS_0281, MVIS_0786, MVIS_2153, MVIS_3322, MVIS_3479 -> AAA domain, and ABC-type vitamin B12 transporter activity
fis, dusB, dusC, dusA, rnpA -> tRNA-dihydrouridine synthase, and RNA 5-end processing
MVIS_0491, MVIS_2768, MVIS_2769, MVIS_3036, MVIS_4093 -> Mixed, incl. PA14 domain, and SGNH hydrolase-type esterase domain
tesA, MVIS_1072, MVIS_3481, MVIS_3483, MVIS_3484 -> Mixed, incl. Short chain dehydrogenase, and GDSL-like Lipase/Acylhydrolase family
MVIS_0698, MVIS_1159, aotP, aotJ, aotQ, aotM, MVIS_1715, MVIS_2193, MVIS_2976, MVIS_2977, MVIS_2978, MVIS_2979, MVIS_2994, MVIS_2995, MVIS_2996, MVIS_2997, MVIS_3000, MVIS_3001, MVIS_3002, MVIS_3003, MVIS_3004, betA, betB, betI, MVIS_3291, MVIS_3292, MVIS_3293, MVIS_3294, sapA, sapB, MVIS_3417, sapD, sapF, MVIS_3514, MVIS_3515, MVIS_3516, MVIS_3517, MVIS_3620, oppF, oppD, oppC, oppB, oppA, artM, artQ, artI, artP, MVIS_4428, MVIS_4429, MVIS_4430 -> ABC transporters, and Choline metabolic process
aotP, aotJ, aotQ, aotM, MVIS_2193, MVIS_2976, MVIS_2977, MVIS_2978, MVIS_2979, MVIS_2994, MVIS_2995, MVIS_2996, MVIS_2997, MVIS_3291, MVIS_3292, MVIS_3293, MVIS_3294, sapA, sapB, MVIS_3417, sapD, sapF, MVIS_3514, MVIS_3515, MVIS_3516, MVIS_3517, oppF, oppD, oppC, oppB, oppA, artM, artQ, artI, artP, MVIS_4428, MVIS_4429, MVIS_4430 -> Binding-protein-dependent transport system inner membrane component, and Oligopeptide/dipeptide ABC transporter, C-terminal
MVIS_2193, MVIS_2976, MVIS_2977, MVIS_2978, MVIS_2979, MVIS_2994, MVIS_2995, MVIS_2996, MVIS_2997, sapA, sapB, MVIS_3417, sapD, sapF, MVIS_3514, MVIS_3515, MVIS_3516, MVIS_3517, oppF, oppD, oppC, oppB, oppA -> Mixed, incl. Oligopeptide/dipeptide ABC transporter, C-terminal, and Peptide/nickel binding protein, MppA-type
MVIS_2193, MVIS_2976, MVIS_2977, MVIS_2978, MVIS_2979, sapA, sapB, MVIS_3417, sapD, sapF, oppF, oppD, oppC, oppB, oppA -> Mixed, incl. Oligopeptide/dipeptide ABC transporter, C-terminal, and N-terminal TM domain of oligopeptide transport permease C
MVIS_2193, MVIS_2976, MVIS_2977, MVIS_2978, MVIS_2979, oppF, oppD, oppC, oppB, oppA -> Oligopeptide/dipeptide ABC transporter, C-terminal, and ABC transporter type 1, GsiC-like, N-terminal domain
oppF, oppD, oppC, oppB, oppA -> beta-Lactam resistance
sapA, sapB, MVIS_3417, sapD, sapF -> Cationic antimicrobial peptide (CAMP) resistance
MVIS_2994, MVIS_2995, MVIS_2996, MVIS_2997, MVIS_3514, MVIS_3515, MVIS_3516, MVIS_3517 -> Mixed, incl. Peptide/nickel binding protein, MppA-type, and Oligopeptide/dipeptide transporter, C-terminal region
rpoE, rseA, rseB, rseC, lepA, lepB, rnc, era, recO, pdxJ, zapE, MVIS_4208, degQ, degS -> Mixed, incl. Peptidase S1C, and Small GTP-binding protein domain
aotP, aotJ, aotQ, aotM, MVIS_3291, MVIS_3292, MVIS_3293, MVIS_3294, artM, artQ, artI, artP, MVIS_4428, MVIS_4429, MVIS_4430 -> Amino acid ABC transporter, permease protein, 3-TM domain, and ABC-type amino acid transport system, ATPase component, HisP-type
aotP, aotJ, aotQ, aotM, artM, artQ, artI, artP -> Amino acid ABC transporter, permease protein, 3-TM domain, and ABC-type amino acid transport system, ATPase component, HisP-type
lepA, lepB, rnc, era, recO, pdxJ -> Mixed, incl. mRNA processing, and K Homology domain, type 2
MVIS_1715, MVIS_3000, MVIS_3001, MVIS_3002, MVIS_3003, MVIS_3004, betA, betB, betI, MVIS_3620 -> Mixed, incl. ABC-type glycine betaine transport system, substrate-binding domain, and Choline metabolic process
MVIS_3003, MVIS_3004, betA, betB, betI -> Choline metabolic process, and Aldehyde dehydrogenase, cysteine active site
MVIS_1715, MVIS_3000, MVIS_3001, MVIS_3002, MVIS_3620 -> ABC-type glycine betaine transport system, substrate-binding domain, and Glycine betaine transport
MVIS_0351, MVIS_0352, MVIS_0353, phnW, phnX, MVIS_0356, MVIS_2255, potA, potB, potC, potD, MVIS_3955, MVIS_3956, MVIS_3957, MVIS_3958, MVIS_3959, MVIS_3960, fbpC, fbpB, fbpA -> Mixed, incl. Molybdate/tungstate binding, C-terminal, and Binding-protein-dependent transport system inner membrane component
MVIS_2255, potA, potB, potC, potD, MVIS_3955, MVIS_3956, MVIS_3957, MVIS_3958, MVIS_3959, MVIS_3960 -> Mixed, incl. Transport-associated OB, type 2, and ABC-type polyamine transporter activity
